Organism: Cryomyces minteri. Proteins placed by automatic annotation (unreviewed entries).

Sub-pathway: L-glutamate from L-proline
Step 2 of 2: L-glutamate gamma-semialdehyde dehydrogenase (EC 1.2.1.88). Genes: B0A49_07520 (A0A4U0WXM3)
  L-glutamate 5-semialdehyde + NAD(+) + H2O = L-glutamate + NADH + 2 H(+) [RHEA:30235]

Pathway: L-proline degradation into L-glutamate (amino-acid degradation) in Cryomyces minteri.
